5-methoxycarbonylmethyl-2-thiouridine-tRNA biosynthesis in Rhizophagus irregularis

Class: tRNA modification. Proteins placed by automatic annotation (unreviewed entries).

Other members. Genes: RhiirA4_452214 (A0A2I1FXH2), RhiirA4_414975 (A0A2I1FYA7), URM1 (RhiirA4_397743, A0A2I1G7N5), RhiirA4_541596 (A0A2I1GBW2), NCS6 (RhiirA4_517946, A0A2I1GGR4), UBA4 (RhiirA4_544331, A0A2I1GMV5), RhiirA4_469194 (A0A2I1GZ58), RhiirA4_503535 (A0A2I1H8I3), NCS2 (RhiirA4_452834, A0A2N0QCL6), RhiirA4_538376 (A0A2N0QE92)
